Selenocysteinyl-tRNA(Sec) biosynthesis in Kosakonia quasisacchari

Class: Aminoacyl-tRNA biosynthesis. Proteins placed by automatic annotation (unreviewed entries).

Sub-pathway: L-seryl-tRNA(Sec) from L-serine and tRNA(Sec)
Step 1 of 1: serine--tRNA ligase (EC 6.1.1.11). Genes: serS (E0L21_15305, A0A4R0H5K5)
  tRNA(Sec) + L-serine + ATP = L-seryl-tRNA(Sec) + AMP + diphosphate + H(+) [RHEA:42580]
  tRNA(Ser) + L-serine + ATP = L-seryl-tRNA(Ser) + AMP + diphosphate + H(+) [RHEA:12292]

Sub-pathway: selenocysteinyl-tRNA(Sec) from L-seryl-tRNA(Sec) (bacterial route)
Step 1 of 1: L-seryl-tRNA(Sec) selenium transferase (EC 2.9.1.1). Genes: selA (E0L21_16670, A0A4R0GYL6)
  L-seryl-tRNA(Sec) + selenophosphate + H(+) = L-selenocysteinyl-tRNA(Sec) + phosphate [RHEA:22728]
